NAD(+) biosynthesis in Alkalitalea saponilacus

Class: Cofactor biosynthesis. Proteins placed by automatic annotation (unreviewed entries).

Sub-pathway: iminoaspartate from L-aspartate (oxidase route)
Step 1 of 1: L-aspartate oxidase (EC 1.4.3.16). Genes: SAMN03080601_03035 (A0A1T5HTA3)
  L-aspartate + O2 = iminosuccinate + H2O2 [RHEA:25876]

Sub-pathway: quinolinate from iminoaspartate
Step 1 of 1: quinolinate synthase (EC 2.5.1.72). Genes: nadA (SAMN03080601_01265, A0A1T5EAM9)
  iminosuccinate + dihydroxyacetone phosphate = quinolinate + phosphate + 2 H2O + H(+) [RHEA:25888]

Sub-pathway: nicotinate D-ribonucleotide from quinolinate
Step 1 of 1: nicotinate-nucleotide diphosphorylase (carboxylating) (EC 2.4.2.19). Genes: SAMN03080601_03156 (A0A1T5HTK6)
  nicotinate beta-D-ribonucleotide + CO2 + diphosphate = quinolinate + 5-phospho-alpha-D-ribose 1-diphosphate + 2 H(+) [RHEA:12733]

Sub-pathway: deamido-NAD(+) from nicotinate D-ribonucleotide
Step 1 of 1: nicotinate-nucleotide adenylyltransferase (EC 2.7.7.18). Genes: nadD (SAMN03080601_02958, A0A1T5HSK5)
  nicotinate beta-D-ribonucleotide + ATP + H(+) = deamido-NAD(+) + diphosphate [RHEA:22860]

Sub-pathway: NAD(+) from deamido-NAD(+) (L-Gln route)
Step 1 of 1: NAD(+) synthase (glutamine-hydrolyzing) (EC 6.3.5.1). Genes: nadE (SAMN03080601_02266, A0A1T5HFE9)
  deamido-NAD(+) + L-glutamine + ATP + H2O = L-glutamate + AMP + diphosphate + NAD(+) + H(+) [RHEA:24384]
